Teichoic acid biosynthesis - Rossellomorea sedimentorum
KEGG pathway rsj00552
Organism: Rossellomorea sedimentorum (Prokaryotes > Bacteria > Bacilli > Rossellomorea)
The steps and any description are KEGG's general ones. This genome's genes are matched to them by orthology.
Only part of this genome's gene assignments is listed here.
Class: Metabolism > Glycan biosynthesis and metabolism

Teichoic acids (TAs) are a class of cell surface glycopolymers found in the cell wall of Gram-positive bacteria. They are anionic polymers consisting of glycerol phosphate (GroP) or ribitol phosphate (RboP) repeat units linked by phosphodiester bonds. There are two types of teichoic acids: wall teichoic acid (WTA), which is attached to peptidoglycan by a disaccharide linkage unit, and lipoteichoic acid (LTA), which is attached to the plasma membrane by the Glc-DAG anchor. The repat units of both WTA and LTA may further be modified by glycosyl residues and/or D-alanine esters, generating structural variations.

Reactions:
di-trans,poly-cis-Undecaprenyl diphosphate => di-trans,poly-cis-Undecaprenyl phosphate. di-trans,poly-cis-Undecaprenyl diphosphate + H2O <=> di-trans,poly-cis-Undecaprenyl phosphate + Orthophosphate (R05627, EC 3.6.1.27). Catalysed by undecaprenyl-diphosphatase: V1502_05780, V1502_12835.
Phosphatidylglycerol + Glc2-DAG => GroP-Glc2DAG. Phosphatidylglycerol + Glc2-DAG <=> 1,2-Diacyl-sn-glycerol + GroP-Glc2DAG (R12900, EC 2.7.8.20). Catalysed by lipoteichoic acid synthase: V1502_08480.
Phosphatidylglycerol + GroP-Glc2DAG => Polyglycerolphosphate lipoteichoic acid. n Phosphatidylglycerol + GroP-Glc2DAG <=> n 1,2-Diacyl-sn-glycerol + Polyglycerolphosphate lipoteichoic acid (R12901). Catalysed by lipoteichoic acid synthase: V1502_08480.
Phosphatidylglycerol + GroP-Gal-Glc-DAG => Polyglycerolphosphate lipoteichoic acid. n Phosphatidylglycerol + GroP-Gal-Glc-DAG <=> n 1,2-Diacyl-sn-glycerol + Polyglycerolphosphate lipoteichoic acid (R12813). Catalysed by lipoteichoic acid synthase: V1502_08480.

Other genes on the map:
V1502_12175: LCP family protein [K01005; EC 2.7.8.-]
V1502_18980: LytR family transcriptional regulator [K01005; EC 2.7.8.-]
